Organism: Spirodela polyrhiza
Source: MapMan bin assignment (PLAZA 5.0)

Genes assigned to this bin (2):
- Spipo11G0030200
- Spipo9G0062100

MapMan bin: Cell cycle organisation > mitosis and meiosis > meiotic recombination > meiotic crossover > FIGL1-FLIP meiotic crossover regulator complex > ATPase component FIGL1
Identifier: 13.3.5.5.5.1
Parent bin: Cell cycle organisation > mitosis and meiosis > meiotic recombination > meiotic crossover > FIGL1-FLIP meiotic crossover regulator complex
